Pathway: Monobactam biosynthesis - Labilibaculum antarcticum
KEGG pathway mbas00261
Organism: Labilibaculum antarcticum (Prokaryotes > Bacteria > Bacteroidota > Labilibaculum)
The steps and any description are KEGG's general ones. This genome's genes are matched to them by orthology.
Class: Metabolism > Biosynthesis of other secondary metabolites

[Reactions]
* L-Aspartate => 4-Phospho-L-aspartate. ATP + L-Aspartate <=> ADP + 4-Phospho-L-aspartate (R00480, EC 2.7.2.4). Catalysed by aspartate kinase: ALGA_2309, ALGA_3421; bifunctional aspartokinase / homoserine dehydrogenase 1: ALGA_0384.
* Sulfate => Adenylyl sulfate. ATP + Sulfate <=> Diphosphate + Adenylyl sulfate (R00529, EC 2.7.7.4). Catalysed by sulfate adenylyltransferase subunit 1: ALGA_0633; sulfate adenylyltransferase subunit 2: ALGA_0634.
* Pyruvate + L-Aspartate 4-semialdehyde => (2S,4S)-4-Hydroxy-2,3,4,5-tetrahydrodipicolinate. L-Aspartate 4-semialdehyde + Pyruvate <=> (2S,4S)-4-Hydroxy-2,3,4,5-tetrahydrodipicolinate + H2O (R10147, EC 4.3.3.7). Catalysed by 4-hydroxy-tetrahydrodipicolinate synthase: ALGA_3889.
* (2S,4S)-4-Hydroxy-2,3,4,5-tetrahydrodipicolinate => 2,3,4,5-Tetrahydrodipicolinate. 2,3,4,5-Tetrahydrodipicolinate + NAD+ + H2O <=> (2S,4S)-4-Hydroxy-2,3,4,5-tetrahydrodipicolinate + NADH + H+ (R04198, EC 1.17.1.8). Catalysed by 4-hydroxy-tetrahydrodipicolinate reductase: ALGA_0583.
* (2S,4S)-4-Hydroxy-2,3,4,5-tetrahydrodipicolinate => 2,3,4,5-Tetrahydrodipicolinate. 2,3,4,5-Tetrahydrodipicolinate + NADP+ + H2O <=> (2S,4S)-4-Hydroxy-2,3,4,5-tetrahydrodipicolinate + NADPH + H+ (R04199, EC 1.17.1.8). Catalysed by 4-hydroxy-tetrahydrodipicolinate reductase: ALGA_0583.

[Other genes on the map]
* ALGA_1434: aspartate-semialdehyde dehydrogenase [K00133; EC 1.2.1.11]
